A KEGG organism pathway
Organism: Colwellia sp. PAMC 21821 (Prokaryotes > Bacteria > other Gammaproteobacteria > Colwellia)
The steps and any description are KEGG's general ones. This genome's genes are matched to them by orthology.

[Reaction sequence 1]
Step 1: D-Glucose 1-phosphate => dTDP-glucose. dTTP + D-Glucose 1-phosphate <=> Diphosphate + dTDP-glucose (R02328, EC 2.7.7.24). Catalysed by glucose-1-phosphate thymidylyltransferase: A3Q33_04215.
Step 2: dTDP-glucose => dTDP-4-oxo-6-deoxy-D-glucose. dTDP-glucose <=> dTDP-4-oxo-6-deoxy-D-glucose + H2O (R06513, EC 4.2.1.46). Catalysed by dTDP-glucose 4,6-dehydratase: A3Q33_04200.
Step 3: dTDP-4-oxo-6-deoxy-D-glucose <=> dTDP-4-dehydro-beta-L-rhamnose (R06514, EC 5.1.3.13). Catalysed by dTDP-4-dehydrorhamnose 3,5-epimerase: A3Q33_04210.
Step 4: dTDP-4-dehydro-beta-L-rhamnose => dTDP-L-rhamnose. dTDP-L-rhamnose + NADP+ <=> dTDP-4-dehydro-beta-L-rhamnose + NADPH + H+ (R02777, EC 1.1.1.133). Catalysed by dTDP-4-dehydrorhamnose reductase: A3Q33_04205.

[Further reactions]
  D-Glucose 1-phosphate <=> D-Glucose 6-phosphate (R08639, EC 5.4.2.2). Catalysed by phosphoglucomutase: A3Q33_00745, A3Q33_13525.
  1D-myo-Inositol 3-phosphate => myo-Inositol. 1D-myo-Inositol 3-phosphate + H2O <=> myo-Inositol + Orthophosphate (R01187, EC 3.1.3.25). Catalysed by myo-inositol-1(or 4)-monophosphatase: A3Q33_03600.
  D-Glucose => D-Glucose 6-phosphate. ATP + D-Glucose <=> ADP + D-Glucose 6-phosphate (R00299, EC 2.7.1.2). Catalysed by glucokinase: A3Q33_16770.

This pathway is Streptomycin biosynthesis - Colwellia sp. PAMC 21821.
KEGG pathway colw00521
Class: Metabolism > Biosynthesis of other secondary metabolites

[Modules complete in this genome]
  dTDP-L-Rha biosynthesis, Glc-1P => dTDP-L-Rha (M00793)
